# Lipid metabolism > galactolipid and sulfolipid biosynthesis > plastidial UDP-glucose pyrophosphorylase

Organism: Chlamydomonas reinhardtii
Source: MapMan bin assignment (PLAZA 5.0)

Genes assigned to this bin (1):
- CHLRE_12g554250v5 (uncharacterized protein)

Identifier: 5.3.5
Parent bin: Lipid metabolism > galactolipid and sulfolipid biosynthesis
